EMBL GEMs Janibacter corallicola NBRC 107790: Glutamate metabolism
Organism: Janibacter corallicola NBRC 107790
5 reactions and 8 genes.
The model file names no subsystems; reactions are grouped by the subsystem or pathway that their identifiers have in BiGG, VMH, KEGG or MetaCyc, so a group may be only a fragment of its pathway.

reaction | equation | compartment | EC | gene rule | PMID
Glutaminase | L-Glutamine + H2O → L-Glutamate + Ammonium | cytosol | 6.3.5.5 | WP_068250486.1 or WP_068256762.1 | -
Glutamate dehydrogenase  NAD | L-Glutamate + H2O + NAD+ → 2-Oxoglutarate + H+ + NADH + Ammonium | cytosol | 1.4.1.4 | WP_068256243.1 or WP_084342584.1 or WP_084342715.1 | -
Glutamate dehydrogenase (NADP) | L-Glutamate + H2O + NADP+ ⇌ 2-Oxoglutarate + H+ + NADPH + Ammonium | cytosol | 1.4.1.4 | WP_068252280.1 or WP_084342584.1 | -
Glutamate synthase (NADPH) | 2-Oxoglutarate + L-Glutamine + H+ + NADPH → 2 L-Glutamate + NADP+ | cytosol | 1.4.1.13 | WP_068253898.1 and WP_084342770.1 | -
Glutaminase | L-Glutamine + H2O → L-Glutamate + Ammonium | periplasm | 6.3.5.5 | WP_068256762.1 | -